Organism: Zea mays CML103
Source: MaizeGDB_E2P2_CML103 E2P2 pathway table (computationally predicted pathway/genome database)

Reactions in order:
1. urate + dioxygen + H2O => (S)-5-hydroxyisourate + hydrogen peroxide (EC 1.7.3.3)
   enzyme: factor independent urate hydroxylase, encoded by Zm00021ab148230
2. (S)-5-hydroxyisourate + H2O => (S)-2-oxo-4-hydroxy-4-carboxy-5-ureidoimidazoline + H+ (EC 3.5.2.17)
   enzyme: hydroxyisourate hydrolase, encoded by Zm00021ab398580
3. H+ + (S)-2-oxo-4-hydroxy-4-carboxy-5-ureidoimidazoline => (S)-(+)-allantoin + CO2 (EC 4.1.1.97)
   enzyme: 2-oxo-4-hydroxy-4-carboxy-5-ureidoimidazoline decarboxylase, encoded by Zm00021ab398580

Genes (2): Zm00021ab148230, Zm00021ab398580

This is the pathway urate conversion to allantoin I

Identifier: PWY-5691
Pathway class: Urate Degradation
Linked pathways: (S)-(+)-allantoin -> Allantoin Degradation
Evidence in the reference record: computational, experimental
References: PMID 1998721

Summary (from the reference record of this pathway):
The purine degradation pathway plays an important role in nitrogen metabolism in most organisms. The final product of de novo purine biosynthesis, IMP, is degraded through sequential enzymatic steps into urate, which contains a high level of nitrogen [PMID 11891236] (see purine nucleotides degradation I (plants)). In most organisms, including some bacteria, plants, and certain animals, urate is metabolized via a common pathway, producing the stereospecific form (S)-(+)-allantoin as the final product [PMID 16317038]. Some organisms that are not able to degrade urate include humans, apes, birds and reptiles [PMID 16462750]. It has previously been thought that allantoin is formed from urate in a single step, catalyzed by sepiapterin reductase. However, it is now established that the process involves three different enzymes [PMID 16462750]. In the first step of the pathway factor-independent urate hydroxylase catalyzes the conversion of urate to 5-hydroxyisourate. 5-hydroxyisourate is relatively unstable, and indeed decomposes in vitro to yield allantoin. However, this spontaneous reaction is unlikely to be physiologically relevant, because spontaneous decomposition yields racemic allantoin, while organisms contain mostly the (S)-(+)-allantoin enantiomer. An enzyme that catalyzes the hydrolysis of the N1-C6 bond of 5-hydroxyisourate, forming 2-oxo-4-hydroxy-4-carboxy-5-ureidoimidazoline, has been discovered and isolated from Glycine max [PMID 10567345]. An enzyme that catalyzes the decarboxylation of 2-oxo-4-hydroxy-4-carboxy-5-ureidoimidazoline to (S)-(+)-allantoin was first discovered in mouse [PMID 16462750] and later purified from Arabidopsis thaliana col[PMID 20167108, 20511299] and Bacillus subtilis [PMID 17567580]. This pathway is part of various metaboilc processes, including both degradative pathways, such as the degradation of purines to glyoxylate and urea or ammonia, and biosynthetic pathways, such as the plant biosynthesis of ureides, which is part of the mechanism used by tropical legumes to trasport the nitrogen fixed by their bacterial symbionts in the root nodules to the rest of the plant (see ureide biosynthesis).
